EMBL GEMs Thermovibrio ammonificans HB 1: Cofactor and Prosthetic Group Biosynthesis
Organism: Thermovibrio ammonificans HB 1
97 reactions and 75 genes.
The model file names no subsystems; reactions are grouped by the subsystem or pathway that their identifiers have in BiGG, VMH, KEGG or MetaCyc, so a group may be only a fragment of its pathway.

reaction | equation | compartment | EC | gene rule | PMID
5DOAN: 5'-deoxyadenosine nuclosidase | 5'-Deoxyadenosine + H2O → 5'-deoxyribose + Adenine | cytosol | - | - | -
ADCS: 4-amino-4-deoxychorismate synthase | Chorismate + L-Glutamine → 4-amino-4-deoxychorismate + L-Glutamate | cytosol | 2.6.1.85 | WP_013536998.1 and WP_013537220.1 | -
ADCL: 4-aminobenzoate synthase | 4-amino-4-deoxychorismate → 4-Aminobenzoate + H+ + Pyruvate | cytosol | 4.1.3.38 | WP_013536871.1 | -
DHPS2: Dihydropteroate synthase | 4-Aminobenzoate + 6-hydroxymethyl-dihydropterin pyrophosphate → Dihydropteroate + Diphosphate | cytosol | 2.5.1.15 | WP_013537646.1 | -
DHFS: Dihydrofolate synthase | ATP + Dihydropteroate + L-Glutamate → ADP + 7,8-Dihydrofolate + H+ + Phosphate | cytosol | 6.3.2.17 | WP_013537646.1 or WP_013538277.1 | -
DHFR: Dihydrofolate reductase | 7,8-Dihydrofolate + H+ + NADPH ⇌ NADP+ + 5,6,7,8-Tetrahydrofolate | cytosol | 1.5.1.3 | - | -
DXPS: 1-deoxy-D-xylulose 5-phosphate synthase | Glyceraldehyde 3-phosphate + H+ + Pyruvate → CO2 + 1-deoxy-D-xylulose 5-phosphate | cytosol | 2.2.1.7 | WP_013536771.1 | -
DXPRIi: 1-deoxy-D-xylulose reductoisomerase | 1-deoxy-D-xylulose 5-phosphate + H+ + NADPH → 2-C-methyl-D-erythritol 4-phosphate + NADP+ | cytosol | 1.1.1.267 | WP_013537327.1 | -
MEPCT: 2-C-methyl-D-erythritol 4-phosphate cytidylyltransferase | 2-C-methyl-D-erythritol 4-phosphate + CTP + H+ → 4-(cytidine 5'-diphospho)-2-C-methyl-D-erythritol + Diphosphate | cytosol | 2.7.7.60 | WP_013538083.1 | -
CDPMEK: 4-(cytidine 5'-diphospho)-2-C-methyl-D-erythritol kinase | 4-(cytidine 5'-diphospho)-2-C-methyl-D-erythritol + ATP → 2-phospho-4-(cytidine 5'-diphospho)-2-C-methyl-D-erythritol + ADP + H+ | cytosol | 2.7.1.148 | WP_013538379.1 | -
MECDPS: 2-C-methyl-D-erythritol 2,4-cyclodiphosphate synthase | 2-phospho-4-(cytidine 5'-diphospho)-2-C-methyl-D-erythritol → 2-C-methyl-D-erythritol 2,4-cyclodiphosphate + CMP | cytosol | 4.6.1.12 | WP_013537374.1 | -
MECDPDH2: 2C-methyl-D-erythritol 2,4 cyclodiphosphate dehydratase | 2-C-methyl-D-erythritol 2,4-cyclodiphosphate + NADH → 1-hydroxy-2-methyl-2-(E)-butenyl 4-diphosphate + H2O + NAD+ | cytosol | - | WP_013537363.1 | -
DMPPS: 1-hydroxy-2-methyl-2-(E)-butenyl 4-diphosphate reductase (dmpp) | H+ + 1-hydroxy-2-methyl-2-(E)-butenyl 4-diphosphate + NADH → Dimethylallyl diphosphate + H2O + NAD+ | cytosol | 1.17.1.2 | WP_013538432.1 or WP_013538433.1 | -
DMATT: Dimethylallyltranstransferase | Dimethylallyl diphosphate + Isopentenyl diphosphate → Geranyl diphosphate + Diphosphate | cytosol | 2.5.1.1 | WP_013536770.1 or WP_013536841.1 | -
GRTT: Geranyltranstransferase | Geranyl diphosphate + Isopentenyl diphosphate → Farnesyl diphosphate + Diphosphate | cytosol | 2.5.1.10 | WP_013536770.1 or WP_013536841.1 | -
OCTDPS: Octaprenyl pyrophosphate synthase | Farnesyl diphosphate + 5 Isopentenyl diphosphate → All-trans-Octaprenyl diphosphate + 5 Diphosphate | cytosol | 2.5.1.90 | WP_013536841.1 | -
DHNAOT4: 1,4-dihydroxy-2-naphthoate octaprenyltransferase | 1,4-Dihydroxy-2-naphthoate + H+ + All-trans-Octaprenyl diphosphate → 2-Demethylmenaquinol 8 + CO2 + Diphosphate | cytosol | 2.5.1.74 | WP_013537250.1 and WP_013537588.1 | -
AMMQLT8: S-adenosylmethione:2-demthylmenaquinole methyltransferase (menaquinone 8) | 2-Demethylmenaquinol 8 + S-Adenosyl-L-methionine → S-Adenosyl-L-homocysteine + H+ + Menaquinol 8 | cytosol | 2.1.1.163 | WP_013536854.1 or WP_013537861.1 | -
HBZOPT: Hydroxybenzoate octaprenyltransferase | 4-Hydroxybenzoate + All-trans-Octaprenyl diphosphate → 3-Octaprenyl-4-hydroxybenzoate + Diphosphate | cytosol | 2.5.1.39 | - | -
OPHBDC: Octaprenyl-hydroxybenzoate decarboxylase | 3-Octaprenyl-4-hydroxybenzoate + H+ → 2-Octaprenylphenol + CO2 | cytosol | 4.1.1.98 | WP_013536989.1 | -
OPHHX: 2-Octaprenylphenol hydroxylase | 2-Octaprenylphenol + 0.5 O2 → 2-Octaprenyl-6-hydroxyphenol | cytosol | - | WP_013538094.1 | -
UDCPDPS: Undecaprenyl diphosphate synthase | Farnesyl diphosphate + 8 Isopentenyl diphosphate → 8 Diphosphate + Undecaprenyl diphosphate | cytosol | 2.5.1, 2.5.1.31, 2.5.1. | WP_013537673.1 | -
IPDPS: 1-hydroxy-2-methyl-2-(E)-butenyl 4-diphosphate reductase (ipdp) | H+ + 1-hydroxy-2-methyl-2-(E)-butenyl 4-diphosphate + NADH → H2O + Isopentenyl diphosphate + NAD+ | cytosol | 1.17.1.2 | WP_013538432.1 or WP_013538433.1 | -
PDX5PS: Pyridoxine 5'-phosphate synthase | 1-deoxy-D-xylulose 5-phosphate + NAD+ + O-Phospho-4-hydroxy-L-threonine → CO2 + H+ + 2 H2O + NADH + Pyridoxine 5'-phosphate + Phosphate | cytosol | - | WP_041439360.1 and WP_041439724.1 | -
PDX5POi: Pyridoxine 5'-phosphate oxidase | O2 + Pyridoxine 5'-phosphate → Hydrogen peroxide + Pyridoxal 5'-phosphate | cytosol | 1.4.3.5 | WP_013537794.1 | -
ALATA_D2: D-alanine transaminase | D-Alanine + Pyridoxal 5'-phosphate → Pyridoxamine 5'-phosphate + Pyruvate | cytosol | - | WP_013537969.1 | -
HYPOE: Hypothetical enyme | H2O + Pyridoxamine 5'-phosphate → Phosphate + Pyridoxamine | cytosol | 3.1.3.74 | WP_013537589.1 | -
PYAM5PO: Pyridoxamine 5'-phosphate oxidase | H2O + O2 + Pyridoxamine 5'-phosphate → Hydrogen peroxide + Ammonium + Pyridoxal 5'-phosphate | cytosol | 1.4.3.5 | WP_013537794.1 | -
ALATA_L2: Alanine transaminase | L-Alanine + Pyridoxal 5'-phosphate → Pyridoxamine 5'-phosphate + Pyruvate | cytosol | - | WP_013537969.1 | -
PYDXPP: Pyridoxal 5-phosphate phosphatase | H2O + Pyridoxal 5'-phosphate → Phosphate + Pyridoxal | cytosol | 3.1.3.74 | WP_013537589.1 | -
PYDXK: Pyridoxal kinase | ATP + Pyridoxal → ADP + H+ + Pyridoxal 5'-phosphate | cytosol | 2.7.1.35 | - | -
PDXPP: Pyridoxine 5-phosphate phosphatase | H2O + Pyridoxine 5'-phosphate → Phosphate + Pyridoxine | cytosol | 3.1.3.74 | WP_013537589.1 | -
THZPSN: Thiazole phosphate synthesis | ATP + L-Cysteine + 1-deoxy-D-xylulose 5-phosphate + L-Tyrosine → 4-Methyl-5-(2-phosphoethyl)-thiazole + L-Alanine + AMP + CO2 + H+ + H2O + Diphosphate + 4-Hydroxy-benzyl alcohol | cytosol | - | - | -
TMPPP: Thiamine-phosphate diphosphorylase | 2-Methyl-4-amino-5-hydroxymethylpyrimidine diphosphate + 4-Methyl-5-(2-phosphoethyl)-thiazole + H+ → Diphosphate + Thiamin monophosphate | cytosol | 2.5.1.3 | WP_013537351.1 or WP_013537967.1 | -
TMPK: Thiamine-phosphate kinase | ATP + Thiamin monophosphate → ADP + Thiamine diphosphate | cytosol | 2.7.4.16 | WP_013537741.1 | -
THMDP: Acidphosphatase | 2 H2O + Thiamine diphosphate → H+ + 2 Phosphate + Thiamin | cytosol | 3.1.3.2 | - | -
GLUCYS: Gamma-glutamylcysteine synthetase | ATP + L-Cysteine + L-Glutamate → ADP + Gamma-L-Glutamyl-L-cysteine + H+ + Phosphate | cytosol | 6.3.2.2 | WP_013537405.1 | -
GTHS: Glutathione synthetase | ATP + Gamma-L-Glutamyl-L-cysteine + Glycine → ADP + Reduced glutathione + H+ + Phosphate | cytosol | 6.3.2.3 | - | -
GTHOr: Glutathione oxidoreductase | Oxidized glutathione + H+ + NADPH ⇌ 2 Reduced glutathione + NADP+ | cytosol | 1.8.1.7 | - | -
GLUTRS: Glutamyl-tRNA synthetase | ATP + L-Glutamate + TRNA (Glu) → AMP + L-Glutamyl-tRNA(Glu) + Diphosphate | cytosol | 6.1.1.24 | WP_013537260.1 | -
GLUTRR: Glutamyl-tRNA reductase | L-Glutamyl-tRNA(Glu) + H+ + NADPH → L-Glutamate 1-semialdehyde + NADP+ + TRNA (Glu) | cytosol | 1.2.1.70 | WP_013537265.1 | -
G1SAT: Glutamate-1-semialdehyde aminotransferase | L-Glutamate 1-semialdehyde ⇌ 5-Amino-4-oxopentanoate | cytosol | 5.4.3.8 | WP_013538342.1 | -
PPBNGS: Porphobilinogen synthase | 2 5-Amino-4-oxopentanoate → H+ + 2 H2O + Porphobilinogen | cytosol | 4.2.1.24 | WP_013537278.1 | -
HMBS: Hydroxymethylbilane synthase | H2O + 4 Porphobilinogen → Hydroxymethylbilane + 4 Ammonium | cytosol | 4.3.1.8 | WP_013537264.1 | -
UPP3S: Uroporphyrinogen-III synthase | Hydroxymethylbilane → H2O + Uroporphyrinogen III | cytosol | 4.2.1.75 | WP_013537263.1 | -
UPPDC1: Uroporphyrinogen decarboxylase (uroporphyrinogen III) | 4 H+ + Uroporphyrinogen III → 4 CO2 + Coproporphyrinogen III | cytosol | 4.1.1.37 | WP_013537858.1 | -
CPPPGO: Coproporphyrinogen oxidase (O2 required) | Coproporphyrinogen III + 2 H+ + O2 → 2 CO2 + 2 H2O + Protoporphyrinogen IX | cytosol | 1.3.3.3 | WP_083797278.1 | -
PPPGO: Protoporphyrinogen oxidase (aerobic) | 1.5 O2 + Protoporphyrinogen IX → 3 H2O + Protoporphyrin | cytosol | 1.3.3.4 | WP_013537576.1 | -
FCLT: Ferrochelatase | Fe2+ + Protoporphyrin → 2 H+ + Protoheme | cytosol | 4.99.1.1 | WP_013537768.1 | -
OHPBAT: O-Phospho-4-hydroxy-L-threonine:2-oxoglutarate aminotransferase | L-Glutamate + 2-Oxo-3-hydroxy-4-phosphobutanoate ⇌ 2-Oxoglutarate + O-Phospho-4-hydroxy-L-threonine | cytosol | 2.6.1.52 | - | -
AMMQT8_2: S-adenosylmethione:2-demethylmenaquinone methyltransferase | 2-Demethylmenaquinone 8 + S-Adenosyl-L-methionine → S-Adenosyl-L-homocysteine + H+ + Menaquinone 8 | cytosol | - | WP_013537861.1 | -
ASPO4: L-aspartate oxidase | L-Aspartate + Menaquinone 8 → H+ + Iminoaspartate + Menaquinol 8 | cytosol | - | WP_013537467.1 | -
QULNS: Quinolinate synthase | Dihydroxyacetone phosphate + Iminoaspartate → 2 H2O + Phosphate + Quinolinate | cytosol | 2.5.1.72 | WP_013536929.1 | -
NNDPR: Nicotinate-nucleotide diphosphorylase (carboxylating) | 2 H+ + 5-Phospho-alpha-D-ribose 1-diphosphate + Quinolinate → CO2 + Nicotinate D-ribonucleotide + Diphosphate | cytosol | 2.4.2.19 | WP_013538006.1 | -
AMPMS2: 4-amino-2-methyl-5-phosphomethylpyrimidine synthetase | 5-amino-1-(5-phospho-D-ribosyl)imidazole + H2O + NAD+ → 4-Amino-2-methyl-5-phosphomethylpyrimidine + 2 Formate + 3 H+ + NADH | cytosol | - | WP_013536836.1 | -
PMPK: Phosphomethylpyrimidine kinase | 4-Amino-2-methyl-5-phosphomethylpyrimidine + ATP → 2-Methyl-4-amino-5-hydroxymethylpyrimidine diphosphate + ADP | cytosol | 2.7.4.7 | WP_013537967.1 | -
ASP1DC: Aspartate 1-decarboxylase | L-Aspartate + H+ → Beta-Alanine + CO2 | cytosol | 4.1.1.15 | WP_041439545.1 | -
PANTS: Pantothenate synthase | Beta-Alanine + ATP + (R)-Pantoate → AMP + H+ + (R)-Pantothenate + Diphosphate | cytosol | 6.3.2.1 | WP_013538058.1 | -
PNTK: Pantothenate kinase | ATP + (R)-Pantothenate → D-4'-Phosphopantothenate + ADP + H+ | cytosol | 2.7.1.33 | WP_013537186.1 | -
PPNCL2: Phosphopantothenate-cysteine ligase | D-4'-Phosphopantothenate + CTP + L-Cysteine → N-((R)-4-Phosphopantothenoyl)-L-cysteine + CMP + H+ + Diphosphate | cytosol | 6.3.2.5 | WP_013537788.1 | -
PPCDC: Phosphopantothenoylcysteine decarboxylase | N-((R)-4-Phosphopantothenoyl)-L-cysteine + H+ → CO2 + Pantetheine 4'-phosphate | cytosol | 4.1.1.36 | WP_013537788.1 | -
PTPATi: Pantetheine-phosphate adenylyltransferase | ATP + H+ + Pantetheine 4'-phosphate → Dephospho-CoA + Diphosphate | cytosol | 2.7.7.3 | WP_013537246.1 | -
DPCOAK: Dephospho-CoA kinase | ATP + Dephospho-CoA → ADP + CoA + H+ | cytosol | 2.7.1.24 | WP_013538009.1 | -
ASPO3: L-aspartate oxidase | L-Aspartate + Ubiquinone-8 → H+ + Iminoaspartate + Ubiquinol-8 | cytosol | - | WP_013537467.1 | -
ASPO5: L-aspartate oxidase | L-Aspartate + Fumarate → H+ + Iminoaspartate + Succinate | cytosol | 1.5.99 | WP_013537467.1 | -
ASPO6: L-aspartate oxidase | L-Aspartate + O2 → H+ + Hydrogen peroxide + Iminoaspartate | cytosol | 1.4.3.16 | WP_013537467.1 | -
BTS3r: Biotin synthase | Dethiobiotin + 2 Sulfur ⇌ Biotin + Hydrogen sulfide | cytosol | 2.8.1.6 | WP_013538138.1 | -
DB4PS: 3,4-Dihydroxy-2-butanone-4-phosphate synthase | D-Ribulose 5-phosphate → 3,4-dihydroxy-2-butanone 4-phosphate + Formate + H+ | cytosol | 4.1.99.12 | WP_013536897.1 | -
RBFSa: Riboflavin synthase | 4-(1-D-Ribitylamino)-5-aminouracil + 3,4-dihydroxy-2-butanone 4-phosphate → 6,7-Dimethyl-8-(1-D-ribityl)lumazine + 2 H2O + Phosphate | cytosol | 2.5.1.78 | WP_013537663.1 or (WP_013537206.1 and WP_013537663.1) | -
RBFSb: Riboflavin synthase | 2 6,7-Dimethyl-8-(1-D-ribityl)lumazine → 4-(1-D-Ribitylamino)-5-aminouracil + Riboflavin | cytosol | 2.5.1.9 | WP_013537206.1 and WP_013537663.1 | -
RBFK: Riboflavin kinase | ATP + Riboflavin → ADP + FMN + H+ | cytosol | 2.7.1.26 | WP_013537946.1 | -
FMNAT: FMN adenylyltransferase | ATP + FMN + H+ → FAD + Diphosphate | cytosol | 2.7.7.2 | WP_013537946.1 | -
E4PD: Erythrose 4-phosphate dehydrogenase | D-Erythrose 4-phosphate + H2O + NAD+ ⇌ 4-Phospho-D-erythronate + 2 H+ + NADH | cytosol | 1.2.1.72 | WP_013538004.1 | -
PERD: Erythronate 4-phosphate (4per) dehydrogenase | 4-Phospho-D-erythronate + NAD+ ⇌ H+ + NADH + 2-Oxo-3-hydroxy-4-phosphobutanoate | cytosol | 1.1.1.290 | WP_013538257.1 | -
GDPDPK: GDP diphosphokinase | ATP + GDP → AMP + H+ + Guanosine 3',5'-bis(diphosphate) | cytosol | 2.7.6.5 | WP_013536895.1 | -
PPGPPDP: Guanosine-3',5'-bis(diphosphate) 3'-diphosphatase | H2O + Guanosine 3',5'-bis(diphosphate) → GDP + Diphosphate | cytosol | 3.1.7.2 | WP_013538266.1 | -
GTHRDHpp: Glutathione hydralase (periplasmic) | Reduced glutathione + H2O → Cys-Gly + L-Glutamate | periplasm | 3.4.19, 3.4.19.13 | WP_013537405.1 | -
GTPCI: GTP cyclohydrolase I | GTP + H2O → 2-Amino-4-hydroxy-6-(erythro-1,2,3-trihydroxypropyl)dihydropteridine triphosphate + Formate + H+ | cytosol | 3.5.4.16 | WP_013537055.1 or WP_013538113.1 | -
DNTPPA: Dihydroneopterin triphosphate pyrophosphatase | 2-Amino-4-hydroxy-6-(erythro-1,2,3-trihydroxypropyl)dihydropteridine triphosphate + H2O → Dihydroneopterin monophosphate + H+ + Diphosphate | cytosol | 3.6.1.67 | WP_013538252.1 | -
DNMPPA: Dihydroneopterin monophosphate dephosphorylase | Dihydroneopterin monophosphate + H2O → Dihydroneopterin + Phosphate | cytosol | 3.6.1.- | WP_013537319.1 or WP_013538252.1 | -
DHNPA2r: Dihydroneopterin aldolase reversible | Dihydroneopterin ⇌ 6-hydroxymethyl dihydropterin + Glycolaldehyde | cytosol | 4.1.2.25 | WP_013538050.1 | -
HPPK2: 6-hydroxymethyl-dihydropterin pyrophosphokinase | 6-hydroxymethyl dihydropterin + ATP → 6-hydroxymethyl-dihydropterin pyrophosphate + AMP + H+ | cytosol | 2.7.6.3 | - | -
GTPCII2: GTP cyclohydrolase II (25drapp) | GTP + 3 H2O → 2,5-Diamino-6-(ribosylamino)-4-(3H)-pyrimidinone 5'-phosphate + Formate + 2 H+ + Diphosphate | cytosol | 3.5.4.25 | WP_013536897.1 | -
DHPPDA2: Diaminohydroxyphosphoribosylaminopryrimidine deaminase (25drapp) | 2,5-Diamino-6-(ribosylamino)-4-(3H)-pyrimidinone 5'-phosphate + H+ + H2O → 5-Amino-6-(5'-phosphoribosylamino)uracil + Ammonium | cytosol | 3.5.4.26 | WP_013537916.1 | -
APRAUR: 5-amino-6-(5-phosphoribosylamino)uracil reductase | 5-Amino-6-(5'-phosphoribosylamino)uracil + H+ + NADPH → 5-Amino-6-(5'-phosphoribitylamino)uracil + NADP+ | cytosol | 1.1.1.193 | WP_013537210.1 or WP_013537916.1 | -
PMDPHT: Pyrimidine phosphatase | 5-Amino-6-(5'-phosphoribitylamino)uracil + H2O → 4-(1-D-Ribitylamino)-5-aminouracil + Phosphate | cytosol | 3.1.3.- | - | -
GTPDPK: GTP diphosphokinase | ATP + GTP → AMP + Guanosine 3'-diphosphate 5'-triphosphate + H+ | cytosol | 2.7.6.5 | WP_013536895.1 | -
GDPTPDP: Guanosine 3'-diphosphate 5'-triphosphate 3'-diphosphatase | Guanosine 3'-diphosphate 5'-triphosphate + H2O → GTP + Diphosphate | cytosol | 3.1.7.2 | WP_013538266.1 | -
HETZK: Hydroxyethylthiazole kinase | 4-Methyl-5-(2-hydroxyethyl)-thiazole + ATP → 4-Methyl-5-(2-phosphoethyl)-thiazole + ADP + H+ | cytosol | 2.7.1.50 | - | -
HMPK1: Hydroxymethylpyrimidine kinase (ATP) | 4-Amino-5-hydroxymethyl-2-methylpyrimidine + ATP → 4-Amino-2-methyl-5-phosphomethylpyrimidine + ADP + H+ | cytosol | 2.7.1.49 | WP_013537967.1 | -
MOHMT: 3-methyl-2-oxobutanoate hydroxymethyltransferase | 3-Methyl-2-oxobutanoate + H2O + 5,10-Methylenetetrahydrofolate → 2-Dehydropantoate + 5,6,7,8-Tetrahydrofolate | cytosol | 2.1.2.11 | WP_013537462.1 | -
DPR: 2-dehydropantoate 2-reductase | 2-Dehydropantoate + H+ + NADPH → NADP+ + (R)-Pantoate | cytosol | 1.1.1.169 | WP_013537217.1 or WP_013537288.1 | -
NADDP: NAD diphosphatase | H2O + NAD+ → AMP + 2 H+ + NMN | cytosol | 3.6.1.9 | WP_013537626.1 | -
NADK: NAD kinase | ATP + NAD+ → ADP + H+ + NADP+ | cytosol | 2.7.1.23 | WP_013536912.1 | -
NADS1: NAD synthase (nh3) | ATP + Deamino-NAD+ + Ammonium → AMP + H+ + NAD+ + Diphosphate | cytosol | 6.3.1.5 | WP_013537510.1 and WP_013537511.1 | -
NNAM: Nicotinamidase | H2O + Nicotinamide → Nicotinate + Ammonium | cytosol | 3.5.1.19 | WP_013537708.1 | -
NPHS: Naphthoate synthase | O-Succinylbenzoyl-CoA → CoA + 1,4-Dihydroxy-2-naphthoate | cytosol | 4.1.3.36 | - | -

Genes: WP_013536871.1, WP_013536998.1, WP_013537220.1, WP_013537969.1, WP_013536854.1, WP_013537861.1, WP_013536836.1, WP_013537210.1, WP_013537916.1, WP_041439545.1, WP_013537467.1, WP_013538138.1, WP_013538379.1, WP_083797278.1, WP_013536897.1, WP_013537646.1, WP_013538277.1, WP_013537250.1, WP_013537588.1, WP_013538050.1, WP_013536770.1, WP_013536841.1, WP_013538432.1, WP_013538433.1, WP_013537319.1, WP_013538252.1, WP_013538009.1, WP_013537217.1, WP_013537288.1, WP_013537327.1, WP_013536771.1, WP_013538004.1, WP_013537768.1, WP_013537946.1, WP_013538342.1, WP_013536895.1, WP_013538266.1, WP_013537405.1, WP_013537265.1, WP_013537260.1, WP_013537055.1, WP_013538113.1, WP_013537264.1, WP_013537967.1, WP_013537589.1, WP_013537363.1, WP_013537374.1, WP_013538083.1, WP_013537462.1, WP_013537626.1, WP_013536912.1, WP_013537510.1, WP_013537511.1, WP_013537708.1, WP_013538006.1, WP_013536989.1, WP_013538094.1, WP_013538058.1, WP_013537794.1, WP_041439360.1, WP_041439724.1, WP_013538257.1, WP_013537186.1, WP_013537278.1, WP_013537788.1, WP_013537576.1, WP_013537246.1, WP_013536929.1, WP_013537663.1, WP_013537206.1, WP_013537741.1, WP_013537351.1, WP_013537673.1, WP_013537263.1, WP_013537858.1